Pathway: Nucleotide excision repair - Candidatus Planktophila sulfonica
KEGG pathway psuf03420
Organism: Candidatus Planktophila sulfonica (Prokaryotes > Bacteria > Actinomycetota > Planktophila)
The steps and any description are KEGG's general ones. This genome's genes are matched to them by orthology.
Class: Genetic Information Processing > Replication and repair

Genes:
  A1sIA56_00680: transcription-repair coupling factor (superfamily II helicase) [K03723; EC 5.6.2.4]
  A1sIA56_02935: excinuclease ABC subunit A [K03701]
  A1sIA56_02930: excinuclease ABC subunit B [K03702]
  A1sIA56_02940: excinuclease ABC subunit C [K03703]
  A1sIA56_00825: DNA helicase II / ATP-dependent DNA helicase PcrA [K03657; EC 5.6.2.4]
  A1sIA56_00845: DNA helicase II / ATP-dependent DNA helicase PcrA [K03657; EC 5.6.2.4]
  A1sIA56_05305: DNA helicase II / ATP-dependent DNA helicase PcrA [K03657; EC 5.6.2.4]
  A1sIA56_01930: DNA ligase (NAD+) [K01972; EC 6.5.1.2]
  A1sIA56_06010: DNA excision repair protein ERCC-3 [K10843; EC 5.6.2.4]
